A KEGG organism pathway
Organism: Arcobacter defluvii (Prokaryotes > Bacteria > Campylobacterota > Arcobacter)
The steps and any description are KEGG's general ones. This genome's genes are matched to them by orthology.

## Reactions
* UDP-alpha-D-galactose <=> UDP-glucose. UDP-glucose <=> UDP-alpha-D-galactose (R00291, EC 5.1.3.2). Catalysed by UDP-glucose 4-epimerase: ADFLV_0815.
* D-Glucose 1-phosphate <=> UDP-glucose. UTP + D-Glucose 1-phosphate <=> Diphosphate + UDP-glucose (R00289, EC 2.7.7.9). Catalysed by UTP--glucose-1-phosphate uridylyltransferase: galU (ADFLV_1002).
* D-Glucose 1-phosphate <=> alpha-D-Glucose 6-phosphate (R00959, EC 5.4.2.2). Catalysed by phosphomannomutase / phosphoglucomutase: ADFLV_1003, ADFLV_2332.

The pathway described above: Galactose metabolism - Arcobacter defluvii
KEGG pathway adz00052
Class: Metabolism > Carbohydrate metabolism
